ADP-L-glycero-beta-D-manno-heptose biosynthesis in Caballeronia choica

Class: Nucleotide-sugar biosynthesis. Proteins placed by automatic annotation (unreviewed entries).

Sub-pathway: ADP-L-glycero-beta-D-manno-heptose from D-glycero-beta-D-manno-heptose 7-phosphate
Step 4 of 4: ADP-glyceromanno-heptose 6-epimerase (EC 5.1.3.20). Genes: hldD (AWB68_01711, A0A158H4D0)
  ADP-D-glycero-beta-D-manno-heptose = ADP-L-glycero-beta-D-manno-heptose [RHEA:17577]
